Vitamin B6 metabolism in Oligella urethralis DSM 7531
Subsystem of AGORA2 Oligella urethralis DSM 7531, a genome-scale metabolic model of Oligella urethralis DSM 7531, version 2.01. It holds 9 reactions and 6 genes.
Reactions are grouped by the subsystem they have in other AGORA2 strains.

1. Erythrose 4-phosphate dehydrogenase, EC 1.2.1.72
   D-Erythrose 4-phosphate + H2O + NAD+ <-> 4-Phospho-D-erythronate + 2 H+ + NADH  (cytoplasm)
   Genes: A3GA_RS0107560
   MetaNetX MNXR1822

2. pyridoxine 5-phosphate synthase, EC 2.6.99.2
   3-Amino-2-oxopropyl phosphate + 1-deoxy-D-xylulose 5-phosphate -> 2 H2O + H+ + Pyridoxine 5-phosphate + phosphate  (cytoplasm)
   Genes: A3GA_RS0104505
   MetaNetX MNXR8716

3. Pyridoxine 5-Phosphate Oxidase, EC 1.4.3.5
   O2 + Pyridoxine 5-phosphate -> Hydrogen peroxide + Pyridoxal 5-phosphate  (cytoplasm)
   Genes: A3GA_RS0107400
   MetaNetX MNXR4138

4. pyridoxine 5-phosphate oxidase (anaerboic, EC 1.4.3.5
   NAD+ + Pyridoxine 5-phosphate -> H+ + NADH + Pyridoxal 5-phosphate  (cytoplasm)

5. Pyridoxine biosynthesis glutamine amidotransferase, EC 2.4.2.-
   Glyceraldehyde 3-phosphate + L-glutamine + D-ribulose 5-phosphate(2-) -> L-glutamate + 3 H2O + H+ + phosphate + Pyridoxal 5-phosphate  (cytoplasm)
   MetaNetX MNXR79873

6. O-Phospho-4-hydroxy-L-threonine:2-oxoglutarate aminotransferase, EC 2.6.1.52
   L-glutamate + 2-Oxo-3-hydroxy-4-phosphobutanoate <-> 2-Oxoglutarate + O-Phospho-4-hydroxy-L-threonine  (cytoplasm)
   Genes: A3GA_RS0104185
   MetaNetX MNXR32039

7. 4-Hydroxy-L-threonine synthase, EC 4.2.3.1
   H2O + O-Phospho-4-hydroxy-L-threonine -> 4-Hydroxy-L-threonine + phosphate  (cytoplasm)
   Genes: A3GA_RS0104395
   MetaNetX MNXR239

8. NAD-dependent threonine 4-phosphate dehydrogenase, EC 1.1.1.262
   NAD+ + O-Phospho-4-hydroxy-L-threonine <-> 2-Amino-3-oxo-4-phosphonooxybutyrate + H+ + NADH  (cytoplasm)
   Genes: A3GA_RS0109395
   MetaNetX MNXR85368

9. Pyridoxamine 5-Phosphate Oxidase, EC 1.4.3.5
   H2O + O2 + Pyridoxamine 5-phosphate -> Hydrogen peroxide + Ammonium + Pyridoxal 5-phosphate  (cytoplasm)
   Genes: A3GA_RS0107400
   MetaNetX MNXR84084

Genes: A3GA_RS0104395, A3GA_RS0107560, A3GA_RS0104185, A3GA_RS0107400, A3GA_RS0104505, A3GA_RS0109395